# Sulfur metabolism - Actinomadura madurae
KEGG pathway amaz00920
Organism: Actinomadura madurae (Prokaryotes > Bacteria > Actinomycetota > Actinomadura)
Projected from a reference pathway through KEGG orthologs, so not all of it need apply to this organism.
Class: Metabolism > Energy metabolism

Sulfur is an essential element for life and the metabolism of organic sulfur compounds plays an important role in the global sulfur cycle. Sulfur occurs in various oxidation states ranging from +6 in sulfate to -2 in sulfide (H2S). Sulfate reduction can occur in both an energy consuming assimilatory pathway and an energy producing dissimilatory pathway. The assimilatory pathway, which is found in a wide range of organisms, produces reduced sulfur compounds for the biosynthesis of S-containing amino acids and does not lead to direct excretion of sulfide. In the dissimilatory pathway, which is restricted to obligatory anaerobic bacterial and archaeal lineages, sulfate (or sulfur) is the terminal electron acceptor of the respiratory chain producing large quantities of inorganic sulfide. Both pathways start from the activation of sulfate by reaction with ATP to form adenylyl sulfate (APS). In the assimilatory pathway APS is converted to 3'-phosphoadenylyl sulfate (PAPS) and then reduced to sulfite, and sulfite is further reduced to sulfide by the assimilatory sulfite reductase. In the dissimilatory pathway APS is directly reduced to sulfite, and sulfite is further reduced to sulfide by the dissimilatory sulfite reductase. The capacity for oxidation of sulfur is quite widespread among bacteria and archaea, comprising phototrophs and chemolithoautotrophs. The SOX (sulfur-oxidation) system is a well-known sulfur oxidation pathway and is found in both photosynthetic and non-photosynthetic sulfur-oxidizing bacteria. Green sulfur bacteria and purple sulfur bacteria carry out anoxygenic photosynthesis with reduced sulfur compounds such as sulfide and elemental sulfur, as well as thiosulfate (in some species with the SOX system), as the electron donor for photoautotrophic growth. In some chemolithoautotrophic sulfur oxidizers (such as Thiobacillus denitrificans), it has been suggested that dissimilatory sulfur reduction enzymes operate in the reverse direction, forming a sulfur oxidation pathway from sulfite to APS and then to sulfate.

Assimilatory sulfate reduction, sulfate => H2S (module M00176, partly present):
(1) Sulfate <=> Adenylyl sulfate. ATP + Sulfate <=> Diphosphate + Adenylyl sulfate (R00529, EC 2.7.7.4). Catalysed by sulfate adenylyltransferase subunit 1: LUW76_16815; sulfate adenylyltransferase subunit 2: cysD (LUW76_16820); sulfate adenylyltransferase: cysC (LUW76_16740).
(2) Adenylyl sulfate => 3'-Phosphoadenylyl sulfate. Reaction R00509. No gene is listed for this step.
(3) 3'-Phosphoadenylyl sulfate => Sulfite. Thioredoxin + 3'-Phosphoadenylyl sulfate <=> Thioredoxin disulfide + Sulfite + Adenosine 3',5'-bisphosphate (R02021, EC 1.8.4.8). Catalysed by phosphoadenosine phosphosulfate reductase: LUW76_09490.
(4) Sulfite <=> Hydrogen sulfide. Hydrogen sulfide + 6 Oxidized ferredoxin + 3 H2O <=> Sulfite + 6 Reduced ferredoxin + 6 H+ (R00859, EC 1.8.7.1). Catalysed by sulfite reductase (ferredoxin): LUW76_09480.

Further reactions:
* O-Acetyl-L-serine + Hydrogen sulfide => L-Cysteine. O-Acetyl-L-serine + Hydrogen sulfide <=> L-Cysteine + Acetate (R00897, EC 2.5.1.47). Catalysed by cysteine synthase: LUW76_35445.
* Thiosulfate => Tetrathionate. 2 Thiosulfate + Decylubiquinone <=> Tetrathionate + Decylubiquinol (R07177, EC 1.8.5.2). Catalysed by thiosulfate dehydrogenase (quinone) large subunit: LUW76_45105, LUW76_05330, LUW76_09620, LUW76_09730.
* 3'-Phosphoadenylyl sulfate => Adenylyl sulfate. 3'-Phosphoadenylyl sulfate + H2O <=> Adenylyl sulfate + Orthophosphate (R00508, EC 3.1.3.7). Catalysed by 3'(2'), 5'-bisphosphate nucleotidase: LUW76_16825; bifunctional oligoribonuclease and PAP phosphatase NrnA: LUW76_40020.
* O-Succinyl-L-homoserine + Hydrogen sulfide => Succinate + L-Homocysteine. O-Succinyl-L-homoserine + Hydrogen sulfide <=> L-Homocysteine + Succinate (R01288, EC 2.5.1.48). Catalysed by cystathionine gamma-synthase: LUW76_16620.
* Hydrogen sulfide => Polysulfide. n Hydrogen sulfide + n Quinone <=> Polysulfide + n Hydroquinone (R10152, EC 1.8.5.4). Catalysed by sulfide:quinone oxidoreductase: LUW76_09665.
* Thiosulfate => Sulfite. Thiosulfate + Cyanide ion <=> Sulfite + Thiocyanate (R01931, EC 2.8.1.1). Catalysed by thiosulfate/3-mercaptopyruvate sulfurtransferase: LUW76_11750, LUW76_19615.
* Alkanesulfonate => Sulfite. Alkanesulfonate + Reduced FMN + Oxygen <=> Aldehyde + FMN + Sulfite + H2O (R07210, EC 1.14.14.5). Catalysed by FMN reductase: LUW76_04850, LUW76_07135, LUW76_20220, LUW76_25500.
* Methanesulfonic acid => Sulfite. Methanesulfonic acid + Reduced FMN + Oxygen <=> FMN + Sulfite + H2O + Formaldehyde (R10206, EC 1.14.14.34, 1.14.14.5). Catalysed by FMN reductase: LUW76_04850, LUW76_07135, LUW76_20220, LUW76_25500.

Other genes on the map:
* LUW76_36350: sulfate ABC transporter substrate-binding protein [K23163]
* cysT (LUW76_36355): sulfate ABC transporter permease subunit CysT [K02046]
* LUW76_36360: sulfate ABC transporter permease subunit [K02047]
* LUW76_36365: sulfate ABC transporter ATP-binding protein [K02045; EC 7.3.2.3]
* LUW76_00855: ABC transporter substrate-binding protein [K15553]
* LUW76_05460: ABC transporter substrate-binding protein [K15553]
* LUW76_12445: ABC transporter substrate-binding protein [K15553]
* LUW76_14070: aliphatic sulfonate ABC transporter substrate-binding protein [K15553]
* LUW76_00860: ABC transporter permease [K15554]
* LUW76_05480: ABC transporter permease [K15554]
* LUW76_21540: ABC transporter permease [K15554]
* LUW76_22350: ABC transporter permease [K15554]
* LUW76_00865: ABC transporter ATP-binding protein [K15555; EC 7.6.2.14]
* LUW76_05475: ABC transporter ATP-binding protein [K15555; EC 7.6.2.14]
* LUW76_12460: ABC transporter ATP-binding protein [K15555; EC 7.6.2.14]
* LUW76_21545: ABC transporter ATP-binding protein [K15555; EC 7.6.2.14]
* LUW76_22355: ABC transporter ATP-binding protein [K15555; EC 7.6.2.14]
